MapMan bin: Lipid metabolism > phytosterol biosynthesis > phytosterol C4-demethylation complex > methylsterol monooxygenase component SMO1
Species: Panicum hallii
Database: MapMan bin assignment (PLAZA 5.0)
Identifier: 5.5.2.1
Parent bin: Lipid metabolism > phytosterol biosynthesis > phytosterol C4-demethylation complex

Genes assigned to this bin (5):
Pahal.8G155400, Pahal.5G308000, Pahal.2G212000, Pahal.9G397500, Pahal.9G637100
